Organism: Olea europaea var. sylvestris
Source: Oeuropaea_sylvestrisCyc enzyme list, placed on PMN pathways by enzyme name (computationally predicted pathway/genome database)

Reactions in order:
1. UDP + a reduced thioredoxin => dUDP + an oxidized thioredoxin + H2O (EC 1.17.4.1)
   enzyme: ribonucleoside-diphosphate reductase, encoded by Oeu001985.1, Oeu010300.3, Oeu054928.5, Oeu005096.1, Oeu028348.1, Oeu011751.1, Oeu056665.1, Oeu015840.1
2. ATP + dUDP => ADP + dUTP (EC 2.7.4.6)
   no enzyme is linked to this step in the database
3. dUTP + H2O => H+ + dUMP + diphosphate (EC 3.6.1.23, 3.6.1.9)
   enzyme: dUTP diphosphatase, encoded by Oeu060111.1, Oeu022932.1, Oeu029862.1, Oeu049959.1, Oeu049960.1, Oeu002188.1, Oeu029863.1, Oeu056187.1, Oeu036590.1
4. a 5,10-methylenetetrahydrofolate + dUMP => dTMP + a 7,8-dihydrofolate (EC 2.1.1.45)
   enzyme: thymidylate synthase, encoded by Oeu002822.1, Oeu055605.2, Oeu003733.1
5. ATP + dTMP => ADP + dTDP (EC 2.7.4.12, 2.7.4.13, 2.7.4.9)
   enzyme: dTMP kinase, encoded by Oeu052153.1, Oeu014218.2, Oeu001405.1, Oeu001847.2
6. ATP + dTDP => ADP + dTTP (EC 2.7.4.6)
   no enzyme is linked to this step in the database
7. H2O + CTP => H+ + phosphate + CDP (EC 3.6.1.15)
   no enzyme is linked to this step in the database
8. CDP + a reduced thioredoxin => dCDP + an oxidized thioredoxin + H2O (EC 1.17.4.1)
   enzyme: ribonucleoside-diphosphate reductase, encoded by Oeu001985.1, Oeu010300.3, Oeu054928.5, Oeu005096.1, Oeu028348.1, Oeu011751.1, Oeu056665.1, Oeu015840.1
9. ATP + dCDP => ADP + dCTP (EC 2.7.4.6)
   no enzyme is linked to this step in the database

Genes (24): Oeu001985.1, Oeu010300.3, Oeu054928.5, Oeu005096.1, Oeu028348.1, Oeu011751.1, Oeu056665.1, Oeu015840.1, Oeu060111.1, Oeu022932.1, Oeu029862.1, Oeu049959.1, Oeu049960.1, Oeu002188.1, Oeu029863.1, Oeu056187.1, Oeu036590.1, Oeu002822.1, Oeu055605.2, Oeu003733.1, Oeu052153.1, Oeu014218.2, Oeu001405.1, Oeu001847.2

This is the pathway pyrimidine deoxyribonucleotides de novo biosynthesis I

Identifier: PWY-7184
Pathway class: Metabolic Clusters; Pyrimidine Deoxyribonucleotide De Novo Biosynthesis
Part of: superpathway of pyrimidine deoxyribonucleotides de novo biosynthesis; superpathway of pyrimidine deoxyribonucleotides de novo biosynthesis (E. coli)
Evidence in the reference record: experimental

Summary (from the reference record of this pathway):
General Background Pyrimidine and purine nucleoside triphosphates are the activated precursors of DNA and RNA. The pyrimidine deoxyribonucleoside triphosphates dCTP and dTTP are incorporated into DNA while the ribonucleoside triphosphates CTP and UTP are incorporated into RNA. In addition, their diphosphates form activated derivatives of other molecules, such as UDP-α-D-glucose, CMP-3-deoxy-β-D-manno-octulosonate and dTDP-α-D-fucopyranose, for use in biosynthesis of polysaccharides, glycoproteins and phospholipids [PMID 9576794, 12369616, 16024685, 16669783]. In addition to de novo biosynthesis, salvage pathways reutilize exogenous free bases and nucleosides and some of the resulting pyrimidine nucleotides can enter the de novo biosynthesis pathways (see pyrimidine ribonucleosides salvage I, pyrimidine nucleobases salvage I and pyrimidine deoxyribonucleosides salvage). The de novo biosynthetic pathways consume relatively large amounts of high energy phosphate and reducing power, and thus organisms prefer to use salvage pathways when possible. However, the de novo biosynthetic pathways are necessary when exogenous precursors are limiting. In order to conserve resources, the de novo pathways are regulated both by allosteric enzymes and at the gene expression level. These essential, evolutionarily conserved biosynthetic and salvage pathways are found in both prokaryotes and eukaryotes. About This Pathway The pathway shown here illustrates the most common route in which pyrimidine ribonucleotides (CDP and UDP) are converted to their corresponding deoxyribonucleotides, and the DNA-specific thymine deoxyribonucleoside triphosphate dTTP is formed. It is found in archaea, bacteria, fungi, plants and animals. Deoxyribonucleotides are synthesized by reduction of ribonucleotides at the C2' position, which in this pathway is catalyzed by the rate-limiting enzyme EC 1.17.4.1, ribonucleoside-diphosphate reductase. Since this enzyme, which plays a central role in DNA replication and repair, can only perform the reduction of nucleoside-diphosphates, the conversion of the product of de novo biosynthesis, UMP, to a deoxyuridine form requires phosphorylation to UDP followed by reduction to dUDP. Likewise, reduction of the first cytidine-nucleotide that is formed de novo, CTP, to a deoxycytidine form requires dephosphorylation to CDP followed by reduction to dCDP. Formation of the DNA-specific end product dTTP requires reductive methylation of dUMP to dTMP by 5,10-methylenetetrahydropteroyl mono-L-glutamate catalyzed by thymidylate synthase, EC 2.1.1.45 (some organisms have an alternative enzyme, as described in pyrimidine deoxyribonucleotides de novo biosynthesis III). The enzyme only accepts the mono-phosphorylated form dUMP. Thus, the first deoxyuridine nucleotide that is formed, dUDP, needs to be converted to the monophosphate form before it can be reduced/methylated. This is achieved in two steps - phosphorylation to dUTP, followed by the removal of a diphosphate group, resulting in dUMP. Once dTMP is formed, two phosphorylations follow to form dTTP. The first step is catalyzed by the highly specific thymidylate kinase, while the second step is catalyzed by the broad substrate range enzyme nucleoside diphosphate kinase. In organisms that contain the enzyme dCTP deaminase (EC 3.5.4.13"), a second route forms dUMP from dCDP (see pyrimidine deoxyribonucleotides de novo biosynthesis II).
